Organism: Coleofasciculus chthonoplastes PCC 7420. Proteins placed by automatic annotation (unreviewed entries).

Member: o-succinylbenzoate synthase (EC 4.2.1.113). Genes: menC (MC7420_3209, B4VZ58)
  (1R,6R)-6-hydroxy-2-succinyl-cyclohexa-2,4-diene-1-carboxylate = 2-succinylbenzoate + H2O [RHEA:10196]
Member: 2-succinyl-5-enolpyruvyl-6-hydroxy-3-cyclohexene-1-carboxylic-acid synthase (EC 2.2.1.9). Genes: menD (MC7420_8212, B4W4C4)
  isochorismate + 2-oxoglutarate + H(+) = 5-enolpyruvoyl-6-hydroxy-2-succinyl-cyclohex-3-ene-1-carboxylate + CO2 [RHEA:25593]
Member: 1,4-dihydroxy-2-naphthoyl-CoA hydrolase (EC 3.1.2.28). Genes: MC7420_3177 (B4VJU5)
  1,4-dihydroxy-2-naphthoyl-CoA + H2O = 1,4-dihydroxy-2-naphthoate + CoA + H(+) [RHEA:26309]
Member: 1,4-dihydroxy-2-naphthoyl-CoA synthase (EC 4.1.3.36). Genes: menB (MC7420_5189, B4W2K5)
  2-succinylbenzoyl-CoA + H(+) = 1,4-dihydroxy-2-naphthoyl-CoA + H2O [RHEA:26562]
Member: demethylphylloquinol methyltransferase (EC 2.1.1.329). Genes: menG (MC7420_675, B4VSU6)
  demethylphylloquinol + S-adenosyl-L-methionine = phylloquinol + S-adenosyl-L-homocysteine + H(+) [RHEA:40551]
Member: 2-carboxy-1,4-naphthoquinone phytyltransferase (EC 2.5.1.130). Genes: menA (MC7420_7207, B4VGV5)
  2-carboxy-1,4-naphthoquinone + phytyl diphosphate + H(+) = demethylphylloquinone + CO2 + diphosphate [RHEA:47740]

Pathway: phylloquinone biosynthesis (cofactor biosynthesis) in Coleofasciculus chthonoplastes PCC 7420.
